One subsystem of EMBL GEMs Listeria fleischmannii subsp coloradonensis TTU M1 001, a genome-scale metabolic model of Listeria fleischmannii subsp coloradonensis TTU M1 001: 14 reactions and 13 genes.
The model file names no subsystems; reactions are grouped by the subsystem or pathway that their identifiers have in BiGG, VMH, KEGG or MetaCyc, so a group may be only a fragment of its pathway.

1. Adenylosuccinate synthase, EC 6.3.4.4
   L-Aspartate + GTP + IMP -> N6-(1,2-Dicarboxyethyl)-AMP + GDP + 2 H+ + Phosphate  (cytosol)
   Genes: WP_007474162.1

2. Adenylsuccinate lyase, EC 4.3.2.2
   N6-(1,2-Dicarboxyethyl)-AMP <-> AMP + Fumarate  (cytosol)
   Genes: WP_007547861.1

3. Adenylosuccinate lyase, EC 4.3.2.2
   (S)-2-[5-Amino-1-(5-phospho-D-ribosyl)imidazole-4-carboxamido]succinate <-> 5-Amino-1-(5-Phospho-D-ribosyl)imidazole-4-carboxamide + Fumarate  (cytosol)
   Genes: WP_007547861.1

4. Phosphoribosylaminoimidazolecarboxamide formyltransferase, EC 2.1.2.3
   10-Formyltetrahydrofolate + 5-Amino-1-(5-Phospho-D-ribosyl)imidazole-4-carboxamide <-> 5-Formamido-1-(5-phospho-D-ribosyl)imidazole-4-carboxamide + 5,6,7,8-Tetrahydrofolate  (cytosol)
   Genes: WP_007547040.1

5. Phosphoribosylglycinamide formyltransferase, EC 2.1.2.2
   10-Formyltetrahydrofolate + N1-(5-Phospho-D-ribosyl)glycinamide <-> N2-Formyl-N1-(5-phospho-D-ribosyl)glycinamide + H+ + 5,6,7,8-Tetrahydrofolate  (cytosol)
   Genes: WP_007547041.1

6. CTP synthase (glutamine), EC 6.3.4.2
   ATP + L-Glutamine + H2O + UTP -> ADP + CTP + L-Glutamate + 2 H+ + Phosphate  (cytosol)
   Genes: WP_007543101.1

7. IMP dehydrogenase, EC 1.1.1.205
   H2O + IMP + NAD+ -> H+ + NADH + Xanthosine 5'-phosphate  (cytosol)
   Genes: WP_007548120.1

8. GMP synthase, EC 6.3.5.2
   ATP + L-Glutamine + H2O + Xanthosine 5'-phosphate -> AMP + L-Glutamate + GMP + 2 H+ + Diphosphate  (cytosol)
   Genes: WP_099048763.1

9. Guanylate kinase  GMPdATP, EC 2.7.4.8
   DATP + GMP <-> DADP + GDP  (cytosol)
   Genes: WP_007472302.1

10. Orotidine-5'-phosphate decarboxylase, EC 4.1.1.23
   H+ + Orotidine 5'-phosphate -> CO2 + UMP  (cytosol)
   Genes: WP_007545962.1

11. Orotate phosphoribosyltransferase, EC 2.4.2.10
   Orotidine 5'-phosphate + Diphosphate <-> Orotate + 5-Phospho-alpha-D-ribose 1-diphosphate  (cytosol)
   Genes: WP_007545960.1

12. Glutamine phosphoribosyldiphosphate amidotransferase, EC 2.4.2.14
   L-Glutamine + H2O + 5-Phospho-alpha-D-ribose 1-diphosphate -> L-Glutamate + Diphosphate + 5-Phospho-beta-D-ribosylamine  (cytosol)
   Genes: WP_007547043.1

13. Phosphoribosylglycinamide synthase, EC 6.3.4.13
   ATP + Glycine + 5-Phospho-beta-D-ribosylamine <-> ADP + N1-(5-Phospho-D-ribosyl)glycinamide + H+ + Phosphate  (cytosol)
   Genes: WP_007547039.1

14. Phosphoribosylaminoimidazolesuccinocarboxamide synthase, EC 6.3.2.6
   5-amino-1-(5-phospho-D-ribosyl)imidazole-4-carboxylate + L-Aspartate + ATP -> (S)-2-[5-Amino-1-(5-phospho-D-ribosyl)imidazole-4-carboxamido]succinate + ADP + H+ + Phosphate  (cytosol)
   Genes: WP_007547858.1

Subsystem: Purine and Pyrimidine Biosynthesis